Organism: Enterococcus hermanniensis. Proteins placed by automatic annotation (unreviewed entries).

Member: coproporphyrin ferrochelatase (EC 4.99.1.9). Genes: cpfC (RV04_GL000950, A0A1L8TQV2)
  Fe-coproporphyrin III + 2 H(+) = coproporphyrin III + Fe(2+) [RHEA:49572]

Pathway: protoheme biosynthesis (porphyrin-containing compound metabolism) in Enterococcus hermanniensis.
